# Monobactam biosynthesis - Duganella zoogloeoides
KEGG pathway dzo00261
Organism: Duganella zoogloeoides (Prokaryotes > Bacteria > Betaproteobacteria > Duganella)
The steps and any description are KEGG's general ones. This genome's genes are matched to them by orthology.
Class: Metabolism > Biosynthesis of other secondary metabolites

Reactions
* L-Aspartate => 4-Phospho-L-aspartate. ATP + L-Aspartate <=> ADP + 4-Phospho-L-aspartate (R00480, EC 2.7.2.4). Catalysed by aspartate kinase: SR858_07930.
* Sulfate => Adenylyl sulfate. ATP + Sulfate <=> Diphosphate + Adenylyl sulfate (R00529, EC 2.7.7.4). Catalysed by sulfate adenylyltransferase subunit 1: SR858_19360; sulfate adenylyltransferase subunit 2: cysD (SR858_19355).
* Pyruvate + L-Aspartate 4-semialdehyde => (2S,4S)-4-Hydroxy-2,3,4,5-tetrahydrodipicolinate. L-Aspartate 4-semialdehyde + Pyruvate <=> (2S,4S)-4-Hydroxy-2,3,4,5-tetrahydrodipicolinate + H2O (R10147, EC 4.3.3.7). Catalysed by 4-hydroxy-tetrahydrodipicolinate synthase: dapA (SR858_05545), dapA (SR858_22655).
* (2S,4S)-4-Hydroxy-2,3,4,5-tetrahydrodipicolinate => 2,3,4,5-Tetrahydrodipicolinate. 2,3,4,5-Tetrahydrodipicolinate + NAD+ + H2O <=> (2S,4S)-4-Hydroxy-2,3,4,5-tetrahydrodipicolinate + NADH + H+ (R04198, EC 1.17.1.8). Catalysed by 4-hydroxy-tetrahydrodipicolinate reductase: dapB (SR858_00630).
* (2S,4S)-4-Hydroxy-2,3,4,5-tetrahydrodipicolinate => 2,3,4,5-Tetrahydrodipicolinate. 2,3,4,5-Tetrahydrodipicolinate + NADP+ + H2O <=> (2S,4S)-4-Hydroxy-2,3,4,5-tetrahydrodipicolinate + NADPH + H+ (R04199, EC 1.17.1.8). Catalysed by 4-hydroxy-tetrahydrodipicolinate reductase: dapB.

Other genes on the map
* asd (SR858_05820): aspartate-semialdehyde dehydrogenase [K00133; EC 1.2.1.11]
